Phytoene biosynthesis in Mycobacterium heckeshornense

Class: Carotenoid biosynthesis. Proteins placed by automatic annotation (unreviewed entries).

Other members. Genes: MHEC_43210 (A0A2G8BJS2)
